Krt6a
Organism: Mus musculus (translated from human by orthology)
Evidence: text mining, prediction, high-throughput screens or automatic expansion of pathway diagrams; not curated as such by hand
Identifier: P50446
Protein name: Keratin, type II cytoskeletal 6A

Text-mined or predicted regulation:
1. Stat1 regulates transcription of Krt6a [PAZAR, DoRothEA confidence D; PMID 17558387]
2. Transcription factors without a cited paper, each regulates transcription of Krt6a: Batf, Bcl11a, Bcl3, Ctcf, E2f6, Ebf1, Ep300, Foxa2, Hdac2, Hnf4a, Hnf4g, Irf4, Mef2a, Mef2c, Myc, Nfkb1, Pax5, Rad21, Rxra, Sp1, Spi1, Srf, Tcf12, Yy1 [ENCODE-distal]; E2f1 [PAZAR, RegNetwork, TRED, DoRothEA confidence D]; Fos [RegNetwork, TRED, DoRothEA confidence D]; Foxa1 [ARACNe-GTEx, ENCODE-distal, PAZAR, DoRothEA confidence D]; Sox2 [PAZAR, DoRothEA confidence D]